GMP biosynthesis in Alteribacter keqinensis

Class: Purine metabolism. Proteins placed by automatic annotation (unreviewed entries).

Sub-pathway: GMP from XMP (L-Gln route)
Step 1 of 1: GMP synthase (glutamine-hydrolyzing) (EC 6.3.5.2). Genes: guaA (EBO34_15950, A0A3M7TMU5)
  XMP + L-glutamine + ATP + H2O = GMP + L-glutamate + AMP + diphosphate + 2 H(+) [RHEA:11680]
